RNA biosynthesis > RNA polymerase II-dependent transcription > transcription elongation > PAF1C transcription initiation and elongation complex > component CDC73/PHP
Physcomitrium patens, MapMan bin assignment (MapMan store resource 542)

Identifier: 15.3.5.1.5
Parent bin: RNA biosynthesis > RNA polymerase II-dependent transcription > transcription elongation > PAF1C transcription initiation and elongation complex

Genes assigned to this bin (1):
- pp3c6_19770v3.1
